One subsystem of AGORA2 Bosea thiooxidans DSM 9653, a genome-scale metabolic model of Bosea thiooxidans DSM 9653, version 2.01: 14 reactions and 13 genes.

- 5-amino-1-(5-phospho-D-ribosyl)imidazole-4-carboxylate + H+ => 5-amino-1-(5-phospho-D-ribosyl)imidazole + CO2 in the cytosol. 5aizc decarboxylase (EC 4.1.1.21), encoded by (B5Y19_RS17840 and B5Y19_RS17845) or B5Y19_RS17845 or B5Y19_RS17840.
- Adenosine + H2O => Adenine + D-ribose in the cytosol. adenosine hydrolase (EC 3.2.2.8), encoded by B5Y19_RS03970.
- 2-deoxyadenosine + phosphate <=> 2-Deoxy-D-ribose 1-phosphate + Adenine in the cytosol. Purine-Nucleoside Phosphorylase (Deoxyadenosine) (EC 2.4.2.1), encoded by B5Y19_RS19555.
- Deoxyguanosine + phosphate <=> 2-Deoxy-D-ribose 1-phosphate + Guanine in the cytosol. Purine-Nucleoside Phosphorylase (Deoxyguanosine) (EC 2.4.2.1, 2.4.2.4), encoded by B5Y19_RS19555.
- Deoxyinosine + phosphate <=> 2-Deoxy-D-ribose 1-phosphate + Hypoxanthine in the cytosol. Purine-Nucleoside Phosphorylase (Deoxyinosine) (EC 2.4.2.1, 2.4.2.4), encoded by B5Y19_RS19555.
- Inosine + phosphate <=> Hypoxanthine + alpha-D-Ribose 1-phosphate in the cytosol. Purine-Nucleoside Phosphorylase (Inosine) (EC 2.4.2.1, 2.4.2.15), encoded by B5Y19_RS19555.
- Guanosine + phosphate <=> Guanine + alpha-D-Ribose 1-phosphate in the cytosol. Purine-Nucleoside Phosphorylase (Guanosine) (EC 2.4.2.1, 2.4.2.15), encoded by B5Y19_RS19555.
- Guanine + H2O + H+ => Ammonium + Xanthine in the cytosol. Guanine Deaminase (EC 3.5.4.3), encoded by B5Y19_RS14115 or B5Y19_RS19785.
- Diphosphate + Xanthosine 5-phosphate <=> 5-Phospho-alpha-D-ribose 1-diphosphate + Xanthine in the cytosol. Xanthine phosphoribosyltransferase, reversible (EC 2.4.2.22, 2.4.2.8), encoded by B5Y19_RS11340 or B5Y19_RS20310.
- H2O + NAD+ + Xanthine => H+ + NADH + Urate in the cytosol. Xanthine:NAD+ Oxidoreductase (EC 1.17.1.4), encoded by B5Y19_RS14125 and B5Y19_RS14120 and B5Y19_RS14120.
- Allantoin + H2O => allantoate + H+ in the cytosol. allantoinase (EC 3.5.2.5), encoded by B5Y19_RS10500.
- H2O + IMP => Inosine + phosphate in the cytosol. 5-Nucleotidase (IMP) (EC 3.1.3.5, 3.1.3.99), encoded by B5Y19_RS04540.
- NAD+ + (-)-Ureidoglycolate => H+ + NADH + Oxalureate in the cytosol. ureidoglycolate dehydrogenase (EC 1.1.1.154), encoded by B5Y19_RS04935.
- NADP+ + (-)-Ureidoglycolate <=> H+ + NADPH + Oxalureate in the cytosol. (S)-urdglyc[c]:nad[c]P+ oxidoreductase (EC 1.1.1.154), encoded by B5Y19_RS04935.

Subsystem: Purine catabolism